Pathway: Other glycan degradation - Clostridium estertheticum
KEGG pathway ceu00511
Organism: Clostridium estertheticum (Prokaryotes > Bacteria > Clostridia > Clostridium)
Derived from the reference map by orthology, which does not show that the pathway is active here.
Class: Metabolism > Glycan biosynthesis and metabolism

## Genes
  A7L45_09335: beta-galactosidase [K01190; EC 3.2.1.23]
